# RNA processing > RNA modification > tRNA maturation > mitochondrial tRNA threonylcarbamoyl transferase

Organism: Zea mays
Source: MapMan bin assignment (MapMan store resource 537)

Genes assigned to this bin (1):
- LOC100193421 (uncharacterized LOC100193421)

Identifier: 16.2.4.3
Parent bin: RNA processing > RNA modification > tRNA maturation
